A KEGG organism pathway
Organism: Alkaliphilus metalliredigens (Prokaryotes > Bacteria > Clostridia > Alkaliphilus)
Derived from the reference map by orthology, which does not show that the pathway is active here.

Reaction sequence 1 (genes listed for only part of it):
1. D-Glyceraldehyde 3-phosphate + Pyruvate <=> 1-Deoxy-D-xylulose 5-phosphate. Pyruvate + D-Glyceraldehyde 3-phosphate <=> 1-Deoxy-D-xylulose 5-phosphate + CO2 (R05636, EC 2.2.1.7). Catalysed by 1-deoxy-D-xylulose-5-phosphate synthase: Amet_2508.
2. 1-Deoxy-D-xylulose 5-phosphate => 2-C-Methyl-D-erythritol 4-phosphate. 2-C-Methyl-D-erythritol 4-phosphate + NADP+ <=> 1-Deoxy-D-xylulose 5-phosphate + NADPH + H+ (R05688, EC 1.1.1.267). Catalysed by 1-deoxy-D-xylulose-5-phosphate reductoisomerase: Amet_2682.
3. 2-C-Methyl-D-erythritol 4-phosphate => 4-(Cytidine 5'-diphospho)-2-C-methyl-D-erythritol. 2-C-Methyl-D-erythritol 4-phosphate + CTP <=> 4-(Cytidine 5'-diphospho)-2-C-methyl-D-erythritol + Diphosphate (R05633, EC 2.7.7.60). Catalysed by 2-C-methyl-D-erythritol 4-phosphate cytidylyltransferase: Amet_4506.
4. 4-(Cytidine 5'-diphospho)-2-C-methyl-D-erythritol => 2-Phospho-4-(cytidine 5'-diphospho)-2-C-methyl-D-erythritol. 4-(Cytidine 5'-diphospho)-2-C-methyl-D-erythritol + ATP <=> 2-Phospho-4-(cytidine 5'-diphospho)-2-C-methyl-D-erythritol + ADP (R05634, EC 2.7.1.148). Catalysed by 4-diphosphocytidyl-2-C-methyl-D-erythritol kinase: Amet_4604.
5. 2-Phospho-4-(cytidine 5'-diphospho)-2-C-methyl-D-erythritol => 2-C-Methyl-D-erythritol 2,4-cyclodiphosphate. 2-Phospho-4-(cytidine 5'-diphospho)-2-C-methyl-D-erythritol <=> 2-C-Methyl-D-erythritol 2,4-cyclodiphosphate + CMP (R05637, EC 4.6.1.12). Catalysed by 2-C-methyl-D-erythritol 2,4-cyclodiphosphate synthase: Amet_4505.
6. 2-C-Methyl-D-erythritol 2,4-cyclodiphosphate => 1-Hydroxy-2-methyl-2-butenyl 4-diphosphate. 2-C-Methyl-D-erythritol 2,4-cyclodiphosphate + 2 Reduced ferredoxin <=> 1-Hydroxy-2-methyl-2-butenyl 4-diphosphate + H2O + 2 Oxidized ferredoxin (R08689, EC 1.17.7.1). Catalysed by (E)-4-hydroxy-3-methylbut-2-enyl-diphosphate synthase: Amet_2680. Alternatively: 1-Hydroxy-2-methyl-2-butenyl 4-diphosphate + H2O + Oxidized flavodoxin <=> 2-C-Methyl-D-erythritol 2,4-cyclodiphosphate + Reduced flavodoxin (R10859, EC 1.17.7.3). Catalysed by (E)-4-hydroxy-3-methylbut-2-enyl-diphosphate synthase: Amet_2680.
7. 1-Hydroxy-2-methyl-2-butenyl 4-diphosphate => Isopentenyl diphosphate. 1-Hydroxy-2-methyl-2-butenyl 4-diphosphate + 2 Reduced ferredoxin + 2 H+ <=> Isopentenyl diphosphate + 2 Oxidized ferredoxin + H2O (R05884, EC 1.17.7.4). Catalysed by 4-hydroxy-3-methylbut-2-en-1-yl diphosphate reductase: Amet_2625.
8. Isopentenyl diphosphate <=> Dimethylallyl diphosphate. Reaction R01123. No gene is listed for this step.

Reaction sequence 2:
1. Dimethylallyl diphosphate + Isopentenyl diphosphate => Geranyl diphosphate. Dimethylallyl diphosphate + Isopentenyl diphosphate <=> Diphosphate + Geranyl diphosphate (R01658, EC 2.5.1.1). Catalysed by geranylgeranyl diphosphate synthase, type II: Amet_2505.
2. Geranyl diphosphate + Isopentenyl diphosphate => trans,trans-Farnesyl diphosphate. Geranyl diphosphate + Isopentenyl diphosphate <=> Diphosphate + trans,trans-Farnesyl diphosphate (R02003, EC 2.5.1.10). Catalysed by geranylgeranyl diphosphate synthase, type II: Amet_2505.
3. trans,trans-Farnesyl diphosphate + Isopentenyl diphosphate => Geranylgeranyl diphosphate. trans,trans-Farnesyl diphosphate + Isopentenyl diphosphate <=> Diphosphate + Geranylgeranyl diphosphate (R02061, EC 2.5.1.29). Catalysed by geranylgeranyl diphosphate synthase, type II: Amet_2505.

Further reactions:
- Acetyl-CoA <=> Acetoacetyl-CoA. 2 Acetyl-CoA <=> CoA + Acetoacetyl-CoA (R00238, EC 2.3.1.9). Catalysed by acetyl-CoA C-acetyltransferase: Amet_4630.
- trans-Anhydromevalonate 5-phosphate => Isopentenyl phosphate. trans-Anhydromevalonate 5-phosphate <=> Isopentenyl phosphate + CO2 (R12895, EC 4.1.1.126). Catalysed by flavin prenyltransferase: Amet_4582.
- 1-Hydroxy-2-methyl-2-butenyl 4-diphosphate => Dimethylallyl diphosphate. Dimethylallyl diphosphate + 2 Oxidized ferredoxin + H2O <=> 1-Hydroxy-2-methyl-2-butenyl 4-diphosphate + 2 Reduced ferredoxin + 2 H+ (R08210, EC 1.17.7.4). Catalysed by 4-hydroxy-3-methylbut-2-en-1-yl diphosphate reductase: Amet_2625.
- trans,trans-Farnesyl diphosphate => di-trans,poly-cis-Undecaprenyl diphosphate. trans,trans-Farnesyl diphosphate + 8 Isopentenyl diphosphate <=> di-trans,poly-cis-Undecaprenyl diphosphate + 8 Diphosphate (R06447, EC 2.5.1.31). Catalysed by undecaprenyl diphosphate synthase: Amet_1237, Amet_2684.

This pathway is Terpenoid backbone biosynthesis - Alkaliphilus metalliredigens.
KEGG pathway amt00900
Class: Metabolism > Metabolism of terpenoids and polyketides

Terpenoids, also known as isoprenoids, are a large class of natural products consisting of isoprene (C5) units. There are two biosynthetic pathways, the mevalonate pathway and the non-mevalonate pathway or the MEP/DOXP pathway, for the terpenoid building blocks: isopentenyl diphosphate (IPP) and dimethylallyl diphosphate (DMAPP). The action of prenyltransferases then generates higher-order building blocks: geranyl diphosphate (GPP), farsenyl diphosphate (FPP), and geranylgeranyl diphosphate (GGPP), which are the precursors of monoterpenoids (C10), sesquiterpenoids (C15), and diterpenoids (C20), respectively. Condensation of these building blocks gives rise to the precursors of sterols (C30) and carotenoids (C40). The MEP/DOXP pathway is absent in higher animals and fungi, but in green plants the MEP/DOXP and mevalonate pathways co-exist in separate cellular compartments. The MEP/DOXP pathway, operating in the plastids, is responsible for the formation of essential oil monoterpenes and linalyl acetate, some sesquiterpenes, diterpenes, and carotenoids and phytol. The mevalonate pathway, operating in the cytosol, gives rise to triterpenes, sterols, and most sesquiterpenes.
